EMBL GEMs Rhodomicrobium vannielii ATCC 17100: Nucleotide Salvage Pathway
Organism: Rhodomicrobium vannielii ATCC 17100
62 reactions and 38 genes.
The model file names no subsystems; reactions are grouped by the subsystem or pathway that their identifiers have in BiGG, VMH, KEGG or MetaCyc, so a group may be only a fragment of its pathway.

reaction | equation | compartment | EC | gene rule | PMID
ADK1: Adenylate kinase | AMP + ATP <=> 2 ADP | cytosol | 2.7.4.3 | WP_013420574.1 | -
ADK3: Adentylate kinase (GTP) | AMP + GTP <=> ADP + GDP | cytosol | 2.7.4.4 | WP_013420574.1 | -
ADNCYC: Adenylate cyclase | ATP => CAMP + Diphosphate | cytosol | 4.6.1.1 | WP_013418838.1 | -
PDE1: 3',5'-cyclic-nucleotide phosphodiesterase | CAMP + H2O => AMP + H+ | cytosol | 3.1.4.53 | WP_049779290.1 | -
ADNK1: Adenosine kinase | Adenosine + ATP => ADP + AMP + H+ | cytosol | 2.7.1.74 | WP_013418352.1 or WP_013420574.1 | -
ADPT: Adenine phosphoribosyltransferase | Adenine + 5-Phospho-alpha-D-ribose 1-diphosphate => AMP + Diphosphate | cytosol | 2.4.2.8 | WP_013418840.1 | -
ATPHs: ATP amine hydrolysis (spontaneous) | ATP + H+ + H2O => ITP + Ammonium | cytosol | 3.5.4.18 | none (spontaneous) | -
ADK4: Adentylate kinase (ITP) | AMP + ITP <=> ADP + IDP | cytosol | - | WP_013420574.1 | -
NTPP9: Nucleoside triphosphate pyrophosphorylase (itp) | H2O + ITP => H+ + IMP + Diphosphate | cytosol | 3.6.1.8 | WP_013419276.1 | -
CSND: Cytosine deaminase | Cytosine + H+ + H2O => Ammonium + Uracil | cytosol | 3.5.4.1 | WP_013420936.1 or WP_049779168.1 | -
PYNP2r: Pyrimidine-nucleoside phosphorylase (uracil) | Phosphate + Uridine <=> Alpha-D-Ribose 1-phosphate + Uracil | cytosol | 2.4.2.3 | WP_013420589.1 | -
PYROX: Pyrimidine oxygenase | H+ + Nicotinamide adenine dinucleotide - reduced + O2 + Uracil => Nicotinamide adenine dinucleotide + Ureidoacrylate peracid | cytosol | - | - | -
URACPAH: Peroxyureidoacrylate hydrolase | H2O + Ureidoacrylate peracid => Carbamate + H+ + Peroxyaminoacrylate | cytosol | 3.5.1.110 | WP_013420613.1 | -
CBMD: Carbamate deaminase | Carbamate + 2 H+ => CO2 + Ammonium | cytosol | 4.2.1.104 | none (spontaneous) | -
POAACR: Peroxyaminoacrylate reductase | Nicotinamide adenine dinucleotide - reduced + Peroxyaminoacrylate => 3-Aminoacrylate + H2O + Nicotinamide adenine dinucleotide | cytosol | - | WP_013418044.1 | -
3AMACHYD: 3-aminoacrylate hydrolase | 3-Aminoacrylate + H+ + H2O => Malonate semialdehyde + Ammonium | cytosol | 3.5.1.- | WP_013418473.1 | -
CYTD: Cytidine deaminase | Cytidine + H+ + H2O => Ammonium + Uridine | cytosol | 3.5.4.5 | - | -
CYTK1: Cytidylate kinase (CMP) | ATP + CMP <=> ADP + CDP | cytosol | 2.7.4.25 | WP_013418593.1 | -
NDPK3: Nucleoside-diphosphate kinase (ATP:CDP) | ATP + CDP <=> ADP + CTP | cytosol | 2.7.4.6 | WP_013418533.1 | -
NTPP4: Nucleoside triphosphate pyrophosphorylase (ctp) | CTP + H2O => CMP + H+ + Diphosphate | cytosol | 3.6.1.8 | WP_013417822.1 or WP_013418555.1 | -
RNTR3: Ribonucleoside triphosphate reductase  CTP | CTP + Reduced thioredoxin => DCTP + H2O + Oxidized thioredoxin | cytosol | 1.17.4.2 | WP_013419466.1 | -
DCTPD: DCTP deaminase | DCTP + H+ + H2O => DUTP + Ammonium | cytosol | 3.5.4.13 | WP_013420808.1 | -
DUTPDP: DUTP diphosphatase | DUTP + H2O => DUMP + H+ + Diphosphate | cytosol | 3.6.1.23 | WP_013419892.1 | -
TMDS: Thymidylate synthase | DUMP + 5,10-Methylenetetrahydrofolate => 7,8-Dihydrofolate + DTMP | cytosol | 2.1.1.45 | WP_013418686.1 or WP_013420170.1 | -
DTMPK: DTMP kinase | ATP + DTMP <=> ADP + DTDP | cytosol | 2.7.4.9 | WP_013420022.1 | -
NDPK4: Nucleoside-diphosphate kinase (ATP:dTDP) | ATP + DTDP <=> ADP + DTTP | cytosol | 2.7.4.6 | WP_013418533.1 | -
NTPP7: Nucleoside triphosphate pyrophosphorylase (dttp) | DTTP + H2O => DTMP + H+ + Diphosphate | cytosol | 3.6.1.19 | WP_013418555.1 | -
URIDK2r: Uridylate kinase (dUMP) | ATP + DUMP <=> ADP + DUDP | cytosol | 2.7.4.9 | WP_013419618.1 or WP_013420022.1 | -
NDPK6: Nucleoside-diphosphate kinase (ATP:dUDP) | ATP + DUDP <=> ADP + DUTP | cytosol | 2.7.4.6 | WP_013418533.1 | -
NDPK7: Nucleoside-diphosphate kinase (ATP:dCDP) | ATP + DCDP <=> ADP + DCTP | cytosol | 2.7.4.6 | WP_013418533.1 | -
NTPP3: Nucleoside triphosphate pyrophosphorylase (dctp) | DCTP + H2O => DCMP + H+ + Diphosphate | cytosol | 3.6.1.65 | WP_013417822.1 or WP_013418555.1 | -
CYTK2: Cytidylate kinase (dCMP) | ATP + DCMP <=> ADP + DCDP | cytosol | 2.7.4.25 | WP_013418593.1 | -
RNDR3: Ribonucleoside-diphosphate reductase (CDP) | CDP + Reduced thioredoxin => DCDP + H2O + Oxidized thioredoxin | cytosol | 1.17.4.1 | WP_013418049.1 or WP_013419312.1 or WP_013420436.1 | -
DGUNC: Diguanylate cyclase | 2 GTP => 2 Diphosphate + Cyclic diguanosine monophosphate | cytosol | - | WP_013418985.1 or WP_013419050.1 or WP_013419245.1 or WP_013420105.1 or WP_013420139.1 or WP_041787480.1 or WP_081449429.1 | -
DURIK1: Deoxyuridine kinase (ATP:Deoxyuridine) | ATP + Deoxyuridine => ADP + DUMP + H+ | cytosol | 2.7.1.21 | - | -
GTPHs: GTP amine hydrolysis (spontaneous) | GTP + H+ + H2O => Ammonium + XTP | cytosol | - | none (spontaneous) | -
NTPP11: Nucleoside triphosphate pyrophosphorylase (xtp) | H2O + XTP => H+ + Diphosphate + Xanthosine 5'-phosphate | cytosol | 3.6.1.66 | WP_013419276.1 | -
GUAD: Guanine deaminase | Guanine + H+ + H2O => Ammonium + Xanthine | cytosol | 3.5.4.3 | WP_013420669.1 | -
XPPT: Xanthine phosphoribosyltransferase | 5-Phospho-alpha-D-ribose 1-diphosphate + Xanthine => Diphosphate + Xanthosine 5'-phosphate | cytosol | 2.4.2.8 | - | -
LDGUNPD: Linear diguanylate phosphodiesterase | H2O + 5-Phosphoguanylyl(3->5)guanosine => 2 GMP + H+ | cytosol | - | - | -
GK1: Guanylate kinase (GMP:ATP) | ATP + GMP <=> ADP + GDP | cytosol | 2.7.4.8 | WP_013418612.1 | -
NDPK1: Nucleoside-diphosphate kinase (ATP:GDP) | ATP + GDP <=> ADP + GTP | cytosol | 2.7.4.6 | WP_013418533.1 | -
NDPK2: Nucleoside-diphosphate kinase (ATP:UDP) | ATP + UDP <=> ADP + UTP | cytosol | 2.7.4.6 | WP_013418533.1 | -
NTPP8: Nucleoside triphosphate pyrophosphorylase (utp) | H2O + UTP => H+ + Diphosphate + UMP | cytosol | 3.6.1.8 | WP_013418555.1 | -
UMPK: UMP kinase | ATP + UMP <=> ADP + UDP | cytosol | 2.7.4.4 | WP_013418593.1 or WP_013419618.1 | -
RNTR4: Ribonucleoside triphosphate reductase  UTP | Reduced thioredoxin + UTP => DUTP + H2O + Oxidized thioredoxin | cytosol | 1.17.4.2 | WP_013419466.1 | -
NNATr: Nicotinate-nucleotide adenylyltransferase | ATP + H+ + Nicotinate D-ribonucleotide <=> Deamino-NAD+ + Diphosphate | cytosol | 2.7.7.18 | WP_013417934.1 | -
NTPP2: Nucleoside triphosphate pyrophosphorylase (gtp) | GTP + H2O => GMP + H+ + Diphosphate | cytosol | 3.6.1.8 | WP_013417822.1 or WP_013418555.1 | -
NTPP6: Nucleoside triphosphate pyrophosphorylase (atp) | ATP + H2O => AMP + H+ + Diphosphate | cytosol | 3.6.1.8 | WP_013418555.1 | -
RNDR1: Ribonucleoside-diphosphate reductase (ADP) | ADP + Reduced thioredoxin => DADP + H2O + Oxidized thioredoxin | cytosol | 1.17.4.1 | WP_013418049.1 or WP_013419312.1 or WP_013420436.1 | -
DADK: Deoxyadenylate kinase | ATP + DAMP <=> ADP + DADP | cytosol | 2.7.4.3 | WP_013420574.1 or WP_013421209.1 | -
NDPK8: Nucleoside-diphosphate kinase (ATP:dADP) | ATP + DADP <=> ADP + DATP | cytosol | 2.7.4.6 | WP_013418533.1 | -
NTPP5: Nucleoside triphosphate pyrophosphorylase (datp) | DATP + H2O => DAMP + H+ + Diphosphate | cytosol | 3.6.1.19 | WP_013418555.1 | -
RNDR2: Ribonucleoside-diphosphate reductase (GDP) | GDP + Reduced thioredoxin => DGDP + H2O + Oxidized thioredoxin | cytosol | 1.17.4.1 | WP_013418049.1 or WP_013419312.1 or WP_013420436.1 | -
DGK1: Deoxyguanylate kinase (dGMP:ATP) | ATP + DGMP <=> ADP + DGDP | cytosol | 2.7.4.8 | WP_013418612.1 | -
NDPK5: Nucleoside-diphosphate kinase (ATP:dGDP) | ATP + DGDP <=> ADP + DGTP | cytosol | 2.7.4.6 | WP_013418533.1 | -
NTPP1: Nucleoside triphosphate pyrophosphorylase (dgtp) | DGTP + H2O => DGMP + H+ + Diphosphate | cytosol | 3.6.1.19 | WP_013417822.1 or WP_013418555.1 | -
NTPTP1: Nucleoside triphosphate tripolyhydrolase | DGTP + H2O => Deoxyguanosine + Inorganic triphosphate | cytosol | 3.1.5.1 | WP_013417964.1 | -
RNDR4: Ribonucleoside-diphosphate reductase (UDP) | Reduced thioredoxin + UDP => DUDP + H2O + Oxidized thioredoxin | cytosol | 1.17.4.1 | WP_013418049.1 or WP_013419312.1 or WP_013420436.1 | -
RNTR1: Ribonucleoside triphosphate reductase  ATP | ATP + Reduced thioredoxin => DATP + H2O + Oxidized thioredoxin | cytosol | 1.17.4.2 | WP_013419466.1 | -
RNTR2: Ribonucleoside triphosphate reductase  GTP | GTP + Reduced thioredoxin => DGTP + H2O + Oxidized thioredoxin | cytosol | 1.17.4.2 | WP_013419466.1 | -
TMDK1: Thymidine kinase (ATP:thymidine) | ATP + Thymidine => ADP + DTMP + H+ | cytosol | 2.7.1.21 | - | -